AGORA2 Bacteroides eggerthii DSM 20697: Exchange/demand reaction
Organism: Bacteroides eggerthii DSM 20697
141 reactions and 105 genes.

- ATP + H2O => ADP + H+ + phosphate in the cytosol. Demand for ATP, Cytosolic, no gene assigned.
- => DNA replication in the cytosol. DNA replication, encoded by (483216.6.peg.110 and 483216.6.peg.1310 and 483216.6.peg.1469 and 483216.6.peg.179 and 483216.6.peg.2113 and 483216.6.peg.2284 and 483216.6.peg.2289 and 483216.6.peg.2294 and 483216.6.peg.2593 and 483216.6.peg.2690 and 483216.6.peg.2776 and 483216.6.peg.2834 and 483216.6.peg.2999 and 483216.6.peg.3225 and 483216.6.peg.3270 and 483216.6.peg.623 and 483216.6.peg.789) or (483216.6.peg.110 and 483216.6.peg.1310 and 483216.6.peg.1469 and 483216.6.peg.179 and 483216.6.peg.2113 and 483216.6.peg.2284 and 483216.6.peg.2289 and 483216.6.peg.2294 and 483216.6.peg.2690 and 483216.6.peg.2776 and 483216.6.peg.2834 and 483216.6.peg.2999 and 483216.6.peg.3225 and 483216.6.peg.3270 and 483216.6.peg.623 and 483216.6.peg.737 and 483216.6.peg.789) or (483216.6.peg.1310 and 483216.6.peg.1469 and 483216.6.peg.179 and 483216.6.peg.2113 and 483216.6.peg.2284 and 483216.6.peg.2289 and 483216.6.peg.2294 and 483216.6.peg.2593 and 483216.6.peg.2690 and 483216.6.peg.2776 and 483216.6.peg.2788 and 483216.6.peg.2834 and 483216.6.peg.2999 and 483216.6.peg.3225 and 483216.6.peg.3270 and 483216.6.peg.623 and 483216.6.peg.789) or (483216.6.peg.1310 and 483216.6.peg.1469 and 483216.6.peg.179 and 483216.6.peg.2113 and 483216.6.peg.2284 and 483216.6.peg.2289 and 483216.6.peg.2294 and 483216.6.peg.2593 and 483216.6.peg.2690 and 483216.6.peg.2776 and 483216.6.peg.2834 and 483216.6.peg.2873 and 483216.6.peg.2999 and 483216.6.peg.3225 and 483216.6.peg.3270 and 483216.6.peg.623 and 483216.6.peg.789) or (483216.6.peg.1310 and 483216.6.peg.1469 and 483216.6.peg.179 and 483216.6.peg.2113 and 483216.6.peg.2284 and 483216.6.peg.2289 and 483216.6.peg.2294 and 483216.6.peg.2593 and 483216.6.peg.2690 and 483216.6.peg.2776 and 483216.6.peg.2834 and 483216.6.peg.2948 and 483216.6.peg.2999 and 483216.6.peg.3225 and 483216.6.peg.3270 and 483216.6.peg.623 and 483216.6.peg.789) or (483216.6.peg.1310 and 483216.6.peg.1469 and 483216.6.peg.179 and 483216.6.peg.2113 and 483216.6.peg.2284 and 483216.6.peg.2289 and 483216.6.peg.2294 and 483216.6.peg.2593 and 483216.6.peg.2690 and 483216.6.peg.2776 and 483216.6.peg.2834 and 483216.6.peg.2999 and 483216.6.peg.3225 and 483216.6.peg.3270 and 483216.6.peg.368 and 483216.6.peg.623 and 483216.6.peg.789) or (483216.6.peg.1310 and 483216.6.peg.1469 and 483216.6.peg.179 and 483216.6.peg.2113 and 483216.6.peg.2284 and 483216.6.peg.2289 and 483216.6.peg.2294 and 483216.6.peg.2593 and 483216.6.peg.2690 and 483216.6.peg.2776 and 483216.6.peg.2834 and 483216.6.peg.2999 and 483216.6.peg.3225 and 483216.6.peg.3270 and 483216.6.peg.498 and 483216.6.peg.623 and 483216.6.peg.789) or (483216.6.peg.1310 and 483216.6.peg.1469 and 483216.6.peg.179 and 483216.6.peg.2113 and 483216.6.peg.2284 and 483216.6.peg.2289 and 483216.6.peg.2294 and 483216.6.peg.2593 and 483216.6.peg.2690 and 483216.6.peg.2776 and 483216.6.peg.2834 and 483216.6.peg.2999 and 483216.6.peg.3225 and 483216.6.peg.3270 and 483216.6.peg.623 and 483216.6.peg.688 and 483216.6.peg.789) or (483216.6.peg.1310 and 483216.6.peg.1469 and 483216.6.peg.179 and 483216.6.peg.2113 and 483216.6.peg.2284 and 483216.6.peg.2289 and 483216.6.peg.2294 and 483216.6.peg.2690 and 483216.6.peg.2776 and 483216.6.peg.2788 and 483216.6.peg.2834 and 483216.6.peg.2999 and 483216.6.peg.3225 and 483216.6.peg.3270 and 483216.6.peg.623 and 483216.6.peg.737 and 483216.6.peg.789) or (483216.6.peg.1310 and 483216.6.peg.1469 and 483216.6.peg.179 and 483216.6.peg.2113 and 483216.6.peg.2284 and 483216.6.peg.2289 and 483216.6.peg.2294 and 483216.6.peg.2690 and 483216.6.peg.2776 and 483216.6.peg.2834 and 483216.6.peg.2873 and 483216.6.peg.2999 and 483216.6.peg.3225 and 483216.6.peg.3270 and 483216.6.peg.623 and 483216.6.peg.737 and 483216.6.peg.789) or (483216.6.peg.1310 and 483216.6.peg.1469 and 483216.6.peg.179 and 483216.6.peg.2113 and 483216.6.peg.2284 and 483216.6.peg.2289 and 483216.6.peg.2294 and 483216.6.peg.2690 and 483216.6.peg.2776 and 483216.6.peg.2834 and 483216.6.peg.2948 and 483216.6.peg.2999 and 483216.6.peg.3225 and 483216.6.peg.3270 and 483216.6.peg.623 and 483216.6.peg.737 and 483216.6.peg.789) or (483216.6.peg.1310 and 483216.6.peg.1469 and 483216.6.peg.179 and 483216.6.peg.2113 and 483216.6.peg.2284 and 483216.6.peg.2289 and 483216.6.peg.2294 and 483216.6.peg.2690 and 483216.6.peg.2776 and 483216.6.peg.2834 and 483216.6.peg.2999 and 483216.6.peg.3225 and 483216.6.peg.3270 and 483216.6.peg.368 and 483216.6.peg.623 and 483216.6.peg.737 and 483216.6.peg.789) or (483216.6.peg.1310 and 483216.6.peg.1469 and 483216.6.peg.179 and 483216.6.peg.2113 and 483216.6.peg.2284 and 483216.6.peg.2289 and 483216.6.peg.2294 and 483216.6.peg.2690 and 483216.6.peg.2776 and 483216.6.peg.2834 and 483216.6.peg.2999 and 483216.6.peg.3225 and 483216.6.peg.3270 and 483216.6.peg.498 and 483216.6.peg.623 and 483216.6.peg.737 and 483216.6.peg.789) or (483216.6.peg.1310 and 483216.6.peg.1469 and 483216.6.peg.179 and 483216.6.peg.2113 and 483216.6.peg.2284 and 483216.6.peg.2289 and 483216.6.peg.2294 and 483216.6.peg.2690 and 483216.6.peg.2776 and 483216.6.peg.2834 and 483216.6.peg.2999 and 483216.6.peg.3225 and 483216.6.peg.3270 and 483216.6.peg.623 and 483216.6.peg.688 and 483216.6.peg.737 and 483216.6.peg.789).
- => Protein biosynthesis in the cytosol. Protein biosynthesis, encoded by 483216.6.peg.1112 and 483216.6.peg.1222 and 483216.6.peg.1224 and 483216.6.peg.1225 and 483216.6.peg.124 and 483216.6.peg.1250 and 483216.6.peg.1404 and 483216.6.peg.1497 and 483216.6.peg.159 and 483216.6.peg.160 and 483216.6.peg.161 and 483216.6.peg.1687 and 483216.6.peg.2 and 483216.6.peg.2091 and 483216.6.peg.210 and 483216.6.peg.2232 and 483216.6.peg.2271 and 483216.6.peg.2314 and 483216.6.peg.2315 and 483216.6.peg.2320 and 483216.6.peg.2470 and 483216.6.peg.2642 and 483216.6.peg.27 and 483216.6.peg.2713 and 483216.6.peg.2715 and 483216.6.peg.2716 and 483216.6.peg.2717 and 483216.6.peg.2718 and 483216.6.peg.2722 and 483216.6.peg.2723 and 483216.6.peg.2724 and 483216.6.peg.2725 and 483216.6.peg.2726 and 483216.6.peg.2727 and 483216.6.peg.2728 and 483216.6.peg.2729 and 483216.6.peg.2730 and 483216.6.peg.2731 and 483216.6.peg.2732 and 483216.6.peg.2733 and 483216.6.peg.2734 and 483216.6.peg.2735 and 483216.6.peg.2736 and 483216.6.peg.2737 and 483216.6.peg.2738 and 483216.6.peg.2739 and 483216.6.peg.2740 and 483216.6.peg.2741 and 483216.6.peg.2742 and 483216.6.peg.2744 and 483216.6.peg.2745 and 483216.6.peg.2759 and 483216.6.peg.2760 and 483216.6.peg.2761 and 483216.6.peg.2768 and 483216.6.peg.2772 and 483216.6.peg.2835 and 483216.6.peg.2910 and 483216.6.peg.2929 and 483216.6.peg.3044 and 483216.6.peg.3109 and 483216.6.peg.3172 and 483216.6.peg.32 and 483216.6.peg.3226 and 483216.6.peg.3349 and 483216.6.peg.34 and 483216.6.peg.35 and 483216.6.peg.36 and 483216.6.peg.916 and 483216.6.peg.917 and 483216.6.peg.918 and 483216.6.peg.983.
- => RNA transcription in the cytosol. RNA transcription, encoded by 483216.6.peg.1360 and 483216.6.peg.2288 and 483216.6.peg.2714 and 483216.6.peg.2757 and 483216.6.peg.2758 and 483216.6.peg.3047 and 483216.6.peg.312 and 483216.6.peg.3177 and 483216.6.peg.3209.
Boundary reactions, cytosol, leaves the system: 4-Hydroxy-benzyl alcohol; S-Adenosyl-4-methylthio-2-oxobutanoate; Biotin; 5-Deoxyadenosine; KDO(2)-lipid IV(A) with laurate; Protoheme; [ThiS protein].
Boundary reactions, cytosol, both ways: 4,5-dihydroxy-2,3-pentanedione; Produced biomass; Sulfur; Thiocarboxy-[ThiS protein].
Boundary reactions, extracellular space, both ways: (S)-propane-1,2-diol; chenodeoxycholate; Tyr-194 of apo-glycogenin protein (primer for glycogen synthesis); Acetate; Adenosine; Adenosylcobalamin; Amylopectin, 900 repeat units; amylose (n=300 repeat units, alpha-1,4-glc); L-arabinose; Arabinotriose; Brivudine; (E)-5-(2-Bromovinyl)Uracil; calcium(2+); Cob(I)alamin; Cob(II)alamin; Cadmium; cellobiose; Cholate; Citrate; Chloride; Carbon dioxide; Co2+; chromate; Cu2+; L-cysteine; Cytidine; 2-deoxyadenosine; Deoxycytidine; Gemcitabine; 2,2-Difluorodeoxyuridine; glycochenodeoxycholate; Deoxyguanosine; Deoxyinosine; Deoxyuridine; Fe2+; Fe3+; Formate; D-Fructose; Fumarate; D-Galactose; galactitol; D-Galacturonate; D-Glucosamine; Glucosamine 2,6-sulfate; glycocholate; D-glucose; D-glucuronate; Glycine; Glycerol 3-phosphate; glycogen, structure 2 (glycogenin-1,6-{7[1,4-Glc], 4[1,4-Glc]}); glycogen, structure 4 (glycogenin-1,6-{2[1,4-Glc], [1,4-Glc]}); glycogen, structure 5 (glycogenin-2[1,4-Glc]); Guanosine; proton; Hydrogen; Water; Hg2+; heparan sulfate proteoglycan; Heparan sulfate degradation product 1; Heparan sulfate degradation product 10; Heparan sulfate degradation product 11; Heparan sulfate degradation product 12; Heparan sulfate degradation product 13; Heparan sulfate degradation product 14; Heparan sulfate degradation product 15; Heparan sulfate degradation product 2; Heparan sulfate degradation product 3; Heparan sulfate degradation product 4; Heparan sulfate degradation product 5; Heparan sulfate degradation product 6; Heparan sulfate degradation product 7; Heparan sulfate degradation product 8; Heparan sulfate degradation product 9; Undegradable product Heparan sulfate; L-iduronate; Indole; Inosine; Isobutyrate, 2-Methylpropanoate; Isocaproate; Isovalerate, 3-Methylbutanoate; potassium; D-lactate; Lactulose; Lactose; L-leucine; L-lysine; L-malate; Maltose; maltotriose; D-Mannose; methanol; L-methionine; magnesium; Mn2+; Menaquinone 8; Sodium; Nicotinate; Ammonium; O2; Lead; p-Cresol; L-phenylalanine; hydrogenphosphate; Pimelate; Propionate; Diphosphate; Putrescine; R406; R788 (Fostamatinib); L-Rhamnose; sulfate; Spermidine; Sorivudine; starch, structure 1 (1,6-{7[1,4-Glc], 4[1,4-Glc]}); starch, structure 2 (1,6-{2[1,4-Glc], [1,4-Glc]}); Succinate; Taurine; taurocholate; taurochenodeoxycholate; Thymidine; L-tryptophan; Uridine; L-valine; aldehydo-D-xylose; Oat spelt xylan; Zinc.

Genes: 483216.6.peg.110, 483216.6.peg.1310, 483216.6.peg.1469, 483216.6.peg.179, 483216.6.peg.2113, 483216.6.peg.2284, 483216.6.peg.2289, 483216.6.peg.2294, 483216.6.peg.2593, 483216.6.peg.2690, 483216.6.peg.2776, 483216.6.peg.2834, 483216.6.peg.2999, 483216.6.peg.3225, 483216.6.peg.3270, 483216.6.peg.623, 483216.6.peg.789, 483216.6.peg.737, 483216.6.peg.2788, 483216.6.peg.2873, 483216.6.peg.2948, 483216.6.peg.368, 483216.6.peg.498, 483216.6.peg.688, 483216.6.peg.1112, 483216.6.peg.1222, 483216.6.peg.1224, 483216.6.peg.1225, 483216.6.peg.124, 483216.6.peg.1250, 483216.6.peg.1404, 483216.6.peg.1497, 483216.6.peg.159, 483216.6.peg.160, 483216.6.peg.161, 483216.6.peg.1687, 483216.6.peg.2, 483216.6.peg.2091, 483216.6.peg.210, 483216.6.peg.2232, 483216.6.peg.2271, 483216.6.peg.2314, 483216.6.peg.2315, 483216.6.peg.2320, 483216.6.peg.2470, 483216.6.peg.2642, 483216.6.peg.27, 483216.6.peg.2713, 483216.6.peg.2715, 483216.6.peg.2716, 483216.6.peg.2717, 483216.6.peg.2718, 483216.6.peg.2722, 483216.6.peg.2723, 483216.6.peg.2724, 483216.6.peg.2725, 483216.6.peg.2726, 483216.6.peg.2727, 483216.6.peg.2728, 483216.6.peg.2729, 483216.6.peg.2730, 483216.6.peg.2731, 483216.6.peg.2732, 483216.6.peg.2733, 483216.6.peg.2734, 483216.6.peg.2735, 483216.6.peg.2736, 483216.6.peg.2737, 483216.6.peg.2738, 483216.6.peg.2739, 483216.6.peg.2740, 483216.6.peg.2741, 483216.6.peg.2742, 483216.6.peg.2744, 483216.6.peg.2745, 483216.6.peg.2759, 483216.6.peg.2760, 483216.6.peg.2761, 483216.6.peg.2768, 483216.6.peg.2772, 483216.6.peg.2835, 483216.6.peg.2910, 483216.6.peg.2929, 483216.6.peg.3044, 483216.6.peg.3109, 483216.6.peg.3172, 483216.6.peg.32, 483216.6.peg.3226, 483216.6.peg.3349, 483216.6.peg.34, 483216.6.peg.35, 483216.6.peg.36, 483216.6.peg.916, 483216.6.peg.917, 483216.6.peg.918, 483216.6.peg.983, 483216.6.peg.1360, 483216.6.peg.2288, 483216.6.peg.2714, 483216.6.peg.2757, 483216.6.peg.2758, 483216.6.peg.3047, 483216.6.peg.312, 483216.6.peg.3177, 483216.6.peg.3209